# Protein biosynthesis > ribosome biogenesis > small ribosomal subunit (SSU) > SSU processome > pre-40S ribosomal subunit nuclear assembly > assembly factor (SWA3/RH36)

Organism: Trifolium pratense
Source: MapMan bin assignment (PLAZA 5.0)

Genes assigned to this bin (2):
- TPR.G10509
- TPR.G33835

Identifier: 17.1.3.2.1.14
Parent bin: Protein biosynthesis > ribosome biogenesis > small ribosomal subunit (SSU) > SSU processome > pre-40S ribosomal subunit nuclear assembly
